L-histidine degradation into L-glutamate in Bradyrhizobium jicamae

Class: Amino-acid degradation. Proteins placed by automatic annotation (unreviewed entries).

Sub-pathway: N-formimidoyl-L-glutamate from L-histidine
Step 1 of 3: histidine ammonia-lyase (EC 4.3.1.3). Genes: hutH (CQ12_02110, A0A0R3LDN9)
  L-histidine = trans-urocanate + NH4(+) [RHEA:21232]
Step 2 of 3: urocanate hydratase (EC 4.2.1.49). Genes: hutU (CQ12_02105, A0A0R3LL75)
  4-imidazolone-5-propanoate = trans-urocanate + H2O [RHEA:13101]
Step 3 of 3: imidazolonepropionase (EC 3.5.2.7). Genes: hutI (CQ12_02115, A0A0R3LDQ1)
  4-imidazolone-5-propanoate + H2O = N-formimidoyl-L-glutamate [RHEA:23660]
